XMP biosynthesis via de novo pathway in Phytopseudomonas straminea

Class: Purine metabolism. Proteins placed by automatic annotation (unreviewed entries).

Sub-pathway: XMP from IMP
Step 1 of 1: IMP dehydrogenase (EC 1.1.1.205). Genes: guaB (SAMN05216372_1037, A0A1I1U2C8)
  IMP + NAD(+) + H2O = XMP + NADH + H(+) [RHEA:11708]
